Phospholipid biosynthesis in Ligilactobacillus salivarius

Genome GCF_900094615.1 (Bacilli); 5 of 8 orthologous groups present.

- PlsC, 1-acyl-sn-glycerol-3-phosphate acyltransferase (COG0204; EC 2.3.1.51): BQ1177_RS07060 (WP_011475794.1, 207 aa)
- CdsA, CDP-diglyceride synthetase (COG0575; EC 2.7.7.41): BQ1177_RS07330 (WP_003699893.1, 262 aa)
- Cls, Phosphatidylserine/phosphatidylglycerophosphate/cardiolipin synthase (COG1502; EC 2.7.8.8): BQ1177_RS07875 (WP_003700053.1, 497 aa)
- PgsA, Phosphatidylglycerophosphate synthase (COG0558; EC 2.7.8.5): BQ1177_RS01130 (WP_003706586.1, 195 aa)
- PgpB, Membrane-associated phospholipid phosphatase (COG0671; EC 3.1.3.27): BQ1177_RS02810 (WP_003701227.1, 208 aa)
Not found in this genome: PlsB (COG2937), Psd (COG0688), PgpA (COG1267)
